Isopentenyl diphosphate biosynthesis via mevalonate pathway in Anopheles gambiae

Class: Isoprenoid biosynthesis. Proteins placed by automatic annotation (unreviewed entries).

Sub-pathway: isopentenyl diphosphate from (R)-mevalonate
Step 1 of 3: mevalonate kinase (EC 2.7.1.36). Genes: AGAP008947 (A0A1S4GZN7)
  (R)-mevalonate + ATP = (R)-5-phosphomevalonate + ADP + H(+) [RHEA:17065]

Not placed at a step:
Other members. Genes: 1271922 (Q7PS33)
